A KEGG organism pathway
Organism: Spiribacter sp. 2438 (Prokaryotes > Bacteria > other Gammaproteobacteria > Spiribacter)
Genes are placed on KEGG's reference pathway by orthology. The organism may not use every step.

## Reactions
* Malonyl-CoA + Acyl-carrier protein => Malonyl-[acyl-carrier protein]. Malonyl-CoA + Acyl-carrier protein <=> CoA + Malonyl-[acyl-carrier protein] (R01626, EC 2.3.1.39). Catalysed by [acyl-carrier-protein] S-malonyltransferase: fabD (GJ672_04460).
* Apo-[acyl-carrier protein] => Acyl-carrier protein. CoA + Apo-[acyl-carrier protein] <=> Adenosine 3',5'-bisphosphate + Acyl-carrier protein (R01625, EC 2.7.8.7). Catalysed by holo-[acyl-carrier protein] synthase: GJ672_06325.

## Other genes on the map
* acpP (GJ672_04450): acyl carrier protein [K02078]

This pathway is Mycolic acid biosynthesis - Spiribacter sp. 2438.
KEGG pathway spiz00074
Class: Metabolism > Lipid metabolism
